Organism: Idiomarina xiamenensis 10-D-4. Proteins placed by automatic annotation (unreviewed entries).

Member: 6-carboxytetrahydropterin synthase (EC 4.1.2.50). Genes: A10D4_02372 (K2LB65)
  7,8-dihydroneopterin 3'-triphosphate + H2O = 6-carboxy-5,6,7,8-tetrahydropterin + triphosphate + acetaldehyde + 2 H(+) [RHEA:27966]
Member: 7-carboxy-7-deazaguanine synthase (EC 4.3.99.3). Genes: queE (A10D4_09194, K2KJL0)
  6-carboxy-5,6,7,8-tetrahydropterin + H(+) = 7-carboxy-7-carbaguanine + NH4(+) [RHEA:27974]
Member: 7-cyano-7-deazaguanine synthase (EC 6.3.4.20). Genes: queC (A10D4_09199, K2KYK2)
  7-carboxy-7-carbaguanine + NH4(+) + 2 ATP = 7-cyano-7-carbaguanine + 2 AMP + 2 diphosphate + 2 H(+) [RHEA:27982]

Pathway: 7-cyano-7-deazaguanine biosynthesis (purine metabolism) in Idiomarina xiamenensis 10-D-4.
